biotin biosynthesis from 8-amino-7-oxononanoate I

Organism: Yersinia pestis CO92
Source: YPES214092Cyc 21.5 (computationally predicted pathway/genome database)

Identifier: PWY0-1507
Synonyms: biotin biosynthesis from 7-keto-8-aminopelargonate
Pathway class: Biotin Biosynthesis
Evidence: computational

Reactions in order:
1. S-adenosyl-L-methionine + 8-amino-7-oxononanoate <=> S-adenosyl-4-methylthio-2-oxobutanoate + 7,8-diaminopelargonate (EC 2.6.1.62; DAPASYN-RXN)
   enzyme: adenosylmethionine-8-amino-7-oxononanoate aminotransferase, encoded by bioA (YPO1150)
2. CO2 + 7,8-diaminopelargonate + ATP => 3 H+ + dethiobiotin + phosphate + ADP (EC 6.3.3.3; DETHIOBIOTIN-SYN-RXN)
   enzyme: dithiobiotin synthetase, encoded by bioD (YPO2269), bioD (YPO1154)
3. 2 S-adenosyl-L-methionine + a sulfurated [sulfur carrier] + dethiobiotin => an unsulfurated [sulfur carrier] + biotin + 2 5'-deoxyadenosine + 2 L-methionine (EC 2.8.1.6; 2.8.1.6-RXN)
   enzyme: biotin synthase, encoded by bioB (YPO1151)

Genes (3): bioA, bioD, bioB
